L-proline biosynthesis in Carboxydothermus islandicus

Class: Amino-acid biosynthesis. Proteins placed by automatic annotation (unreviewed entries).

Sub-pathway: L-glutamate 5-semialdehyde from L-glutamate
Step 1 of 2: glutamate 5-kinase (EC 2.7.2.11). Genes: proB (ciss_23410, A0A1L8D5H4)
  L-glutamate + ATP = L-glutamyl 5-phosphate + ADP [RHEA:14877]
Step 2 of 2: glutamate-5-semialdehyde dehydrogenase (EC 1.2.1.41). Genes: proA (ciss_23420, A0A1L8D5F6)
  L-glutamate 5-semialdehyde + phosphate + NADP(+) = L-glutamyl 5-phosphate + NADPH + H(+) [RHEA:19541]

Sub-pathway: L-proline from L-glutamate 5-semialdehyde
Step 1 of 1: pyrroline-5-carboxylate reductase (EC 1.5.1.2). Genes: proC (ciss_16550, A0A1L8D3H1)
  L-proline + NAD(+) = (S)-1-pyrroline-5-carboxylate + NADH + 2 H(+) [RHEA:14105]
  L-proline + NADP(+) = (S)-1-pyrroline-5-carboxylate + NADPH + 2 H(+) [RHEA:14109]
